Organism: Rattus norvegicus (translated from human by orthology)
Evidence: text mining, prediction, high-throughput screens or automatic expansion of pathway diagrams; not curated as such by hand

Text-mined or predicted regulation:
E2f4 regulates transcription of [this gene product] [ARACNe-GTEx, HTRIdb, PAZAR, DoRothEA confidence D; PMID 17531812]
Transcription factors without a cited paper, each regulates transcription of [this gene product]: A0A8I5ZMQ8 [HOCOMOCO, JASPAR, PAZAR, DoRothEA confidence C]; A6JMJ5 [ENCODE-proximal]; Egr1, Ets1, Tfap2c [PAZAR, DoRothEA confidence D]

Target: A6J026
Identifier: A6J026